A KEGG organism pathway
Organism: Acetohalobium arabaticum (Prokaryotes > Bacteria > Clostridia > Acetohalobium)
The steps and any description are KEGG's general ones. This genome's genes are matched to them by orthology.

[Reactions]
* 2,4-Diamino-6-nitrotoluene <=> 2,4-Diamino-6-hydroxylaminotoluene (R08034, EC 1.12.99.6, 1.2.7.1, 1.2.7.4). Catalysed by pyruvate ferredoxin oxidoreductase alpha subunit: Acear_0036; pyruvate ferredoxin oxidoreductase beta subunit: Acear_0037; pyruvate ferredoxin oxidoreductase delta subunit: Acear_0035; pyruvate ferredoxin oxidoreductase gamma subunit: Acear_0034; anaerobic carbon-monoxide dehydrogenase iron sulfur subunit: Acear_0984, Acear_1826; anaerobic carbon-monoxide dehydrogenase catalytic subunit: Acear_0983, Acear_1305; hydrogenase large subunit: Acear_0660; hydrogenase small subunit: Acear_0659.

The pathway described above: Nitrotoluene degradation - Acetohalobium arabaticum
KEGG pathway aar00633
Class: Metabolism > Xenobiotics biodegradation and metabolism
